Organism: Utricularia gibba
Source: MapMan bin assignment (PLAZA 5.0)

Genes assigned to this bin (4):
unitig_37.g12648 unitig_46.g18394 unitig_746.g26582 unitig_748.g7153

MapMan bin: Lipid metabolism > fatty acid biosynthesis > plastidial fatty acid synthase (ptFAS) system > termination of fatty acid chains > palmitoyl-ACP thioesterase (FATB)
Identifier: 5.1.4.7.2
Parent bin: Lipid metabolism > fatty acid biosynthesis > plastidial fatty acid synthase (ptFAS) system > termination of fatty acid chains
